# Sulfoquinovose metabolism - Hankyongella ginsenosidimutans
KEGG pathway hgn00566
Organism: Hankyongella ginsenosidimutans (Prokaryotes > Bacteria > Alphaproteobacteria > Hankyongella)
Genes are placed on KEGG's reference pathway by orthology. The organism may not use every step.
Only part of this genome's gene assignments is listed here.

Reactions:
(2R)-3-Sulfolactate <=> 3-Sulfopyruvate. (2R)-3-Sulfolactate + NAD+ <=> 3-Sulfopyruvate + NADH + H+ (R07136, EC 1.1.1.37). Catalysed by malate dehydrogenase: mdh (E6W36_03240).
